D-ribose degradation in Scardovia inopinata F0304

Class: Carbohydrate metabolism. Proteins placed by automatic annotation (unreviewed entries).

Sub-pathway: D-ribose 5-phosphate from beta-D-ribopyranose
Step 2 of 2: ribokinase (EC 2.7.1.15). Genes: rbsK (HMPREF9020_01311, W5IHE5)
  D-ribose + ATP = D-ribose 5-phosphate + ADP + H(+) [RHEA:13697]
